Cell Envelope Biosynthesis in Zunongwangia atlantica 22II14 10F7
Subsystem of EMBL GEMs Zunongwangia atlantica 22II14 10F7, a genome-scale metabolic model of Zunongwangia atlantica 22II14 10F7. It holds 109 reactions and 42 genes.
The model file names no subsystems; reactions are grouped by the subsystem or pathway that their identifiers have in BiGG, VMH, KEGG or MetaCyc, so a group may be only a fragment of its pathway.

1. 3-oxoacyl-[acyl-carrier-protein] reductase (n-C4:0), EC 1.1.1.100
   Acetoacetyl-ACP + H+ + NADPH ⇌ (3R)-3-Hydroxyacyl-[acyl-carrier protein] + NADP+  (cytosol)
   Genes: WP_084840040.1 or WP_084841820.1 or WP_084843053.1

2. 3-hydroxyacyl-[acyl-carrier-protein] dehydratase (n-C4:0), EC 4.2.1.58
   (3R)-3-Hydroxyacyl-[acyl-carrier protein] → But-2-enoyl-[acyl-carrier protein] + H2O  (cytosol)

3. Enoyl-[acyl-carrier-protein] reductase (NADH) (n-C4:0), EC 2.3.1.-
   But-2-enoyl-[acyl-carrier protein] + H+ + NADH → Butyryl-ACP (n-C4:0ACP) + NAD+  (cytosol)
   Genes: WP_084839812.1 or WP_084841763.1

4. 3-oxoacyl-[acyl-carrier-protein] synthase (n-C6:0), EC 2.3.1.86
   Butyryl-ACP (n-C4:0ACP) + H+ + Malonyl-[acyl-carrier protein] → 3-Oxohexanoyl-[acyl-carrier protein] + Acyl carrier protein + CO2  (cytosol)
   Genes: WP_084840628.1 or WP_084842221.1 or WP_084842266.1

5. 3-oxoacyl-[acyl-carrier-protein] reductase (n-C6:0), EC 2.3.1.86
   3-Oxohexanoyl-[acyl-carrier protein] + H+ + NADPH ⇌ (R)-3-Hydroxyhexanoyl-[acyl-carrier protein] + NADP+  (cytosol)
   Genes: WP_084840040.1 or WP_084841820.1 or WP_084843053.1

6. 3-hydroxyacyl-[acyl-carrier-protein] dehydratase (n-C6:0), EC 4.2.1.59
   (R)-3-Hydroxyhexanoyl-[acyl-carrier protein] → H2O + Trans-Hex-2-enoyl-[acyl-carrier protein]  (cytosol)

7. Enoyl-[acyl-carrier-protein] reductase (NADH) (n-C6:0), EC 2.3.1.-
   H+ + NADH + Trans-Hex-2-enoyl-[acyl-carrier protein] → Hexanoyl-ACP (n-C6:0ACP) + NAD+  (cytosol)
   Genes: WP_084839812.1 or WP_084841763.1

8. 3-oxoacyl-[acyl-carrier-protein] synthase (n-C8:0), EC 2.3.1.86
   H+ + Hexanoyl-ACP (n-C6:0ACP) + Malonyl-[acyl-carrier protein] → 3-Oxooctanoyl-[acyl-carrier protein] + Acyl carrier protein + CO2  (cytosol)
   Genes: WP_084840628.1 or WP_084842221.1 or WP_084842266.1

9. 3-oxoacyl-[acyl-carrier-protein] reductase (n-C8:0), EC 2.3.1.86
   3-Oxooctanoyl-[acyl-carrier protein] + H+ + NADPH ⇌ (R)-3-Hydroxyoctanoyl-[acyl-carrier protein] + NADP+  (cytosol)
   Genes: WP_084840040.1 or WP_084841820.1 or WP_084843053.1

10. 3-hydroxyacyl-[acyl-carrier-protein] dehydratase (n-C8:0), EC 4.2.1.59
   (R)-3-Hydroxyoctanoyl-[acyl-carrier protein] → H2O + Trans-Oct-2-enoyl-[acyl-carrier protein]  (cytosol)

11. Enoyl-[acyl-carrier-protein] reductase (NADH) (n-C8:0), EC 2.3.1.-
   H+ + NADH + Trans-Oct-2-enoyl-[acyl-carrier protein] → NAD+ + Octanoyl-ACP (n-C8:0ACP)  (cytosol)
   Genes: WP_084839812.1 or WP_084841763.1

12. 3-oxoacyl-[acyl-carrier-protein] synthase (n-C10:0), EC 2.3.1.86
   H+ + Malonyl-[acyl-carrier protein] + Octanoyl-ACP (n-C8:0ACP) → 3-Oxodecanoyl-[acyl-carrier protein] + Acyl carrier protein + CO2  (cytosol)
   Genes: WP_084840628.1 or WP_084842221.1 or WP_084842266.1

13. 3-oxoacyl-[acyl-carrier-protein] reductase (n-C10:0), EC 2.3.1.86
   3-Oxodecanoyl-[acyl-carrier protein] + H+ + NADPH ⇌ (R)-3-Hydroxydecanoyl-[acyl-carrier protein] + NADP+  (cytosol)
   Genes: WP_084840040.1 or WP_084841820.1 or WP_084843053.1

14. 3-hydroxyacyl-[acyl-carrier-protein] dehydratase (n-C10:0), EC 4.2.1.59
   (R)-3-Hydroxydecanoyl-[acyl-carrier protein] → H2O + Trans-Dec-2-enoyl-[acyl-carrier protein]  (cytosol)

15. Enoyl-[acyl-carrier-protein] reductase (NADH) (n-C10:0), EC 2.3.1.-
   H+ + NADH + Trans-Dec-2-enoyl-[acyl-carrier protein] → Decanoyl-ACP (n-C10:0ACP) + NAD+  (cytosol)
   Genes: WP_084839812.1 or WP_084841763.1

16. 3-oxoacyl-[acyl-carrier-protein] synthase (n-C12:0), EC 2.3.1.86
   Decanoyl-ACP (n-C10:0ACP) + H+ + Malonyl-[acyl-carrier protein] → 3-Oxododecanoyl-[acyl-carrier protein] + Acyl carrier protein + CO2  (cytosol)
   Genes: WP_084840628.1 or WP_084842221.1 or WP_084842266.1

17. 3-oxoacyl-[acyl-carrier-protein] reductase (n-C12:0), EC 2.3.1.86
   3-Oxododecanoyl-[acyl-carrier protein] + H+ + NADPH ⇌ (R)-3-Hydroxydodecanoyl-[acyl-carrier protein] + NADP+  (cytosol)
   Genes: WP_084840040.1 or WP_084841820.1 or WP_084843053.1

18. 3-hydroxyacyl-[acyl-carrier-protein] dehydratase (n-C12:0), EC 4.2.1.59
   (R)-3-Hydroxydodecanoyl-[acyl-carrier protein] → H2O + Trans-Dodec-2-enoyl-[acyl-carrier protein]  (cytosol)

19. Enoyl-[acyl-carrier-protein] reductase (NADH) (n-C12:0), EC 2.3.1.-
   H+ + NADH + Trans-Dodec-2-enoyl-[acyl-carrier protein] → Dodecanoyl-ACP (n-C12:0ACP) + NAD+  (cytosol)
   Genes: WP_084839812.1 or WP_084841763.1

20. 3-oxoacyl-[acyl-carrier-protein] synthase (n-C14:0), EC 2.3.1.86
   Dodecanoyl-ACP (n-C12:0ACP) + H+ + Malonyl-[acyl-carrier protein] → 3-Oxotetradecanoyl-[acyl-carrier protein] + Acyl carrier protein + CO2  (cytosol)
   Genes: WP_084840628.1 or WP_084842221.1 or WP_084842266.1

21. 3-oxoacyl-[acyl-carrier-protein] reductase (n-C14:0), EC 2.3.1.86
   3-Oxotetradecanoyl-[acyl-carrier protein] + H+ + NADPH ⇌ (R)-3-Hydroxytetradecanoyl-[acyl-carrier protein] + NADP+  (cytosol)
   Genes: WP_084840040.1 or WP_084841820.1 or WP_084843053.1

22. 3-hydroxyacyl-[acyl-carrier-protein] dehydratase (n-C14:0), EC 4.2.1.59
   (R)-3-Hydroxytetradecanoyl-[acyl-carrier protein] → H2O + Trans-Tetradec-2-enoyl-[acyl-carrier protein]  (cytosol)

23. Enoyl-[acyl-carrier-protein] reductase (NADH) (n-C14:0), EC 2.3.1.-
   H+ + NADH + Trans-Tetradec-2-enoyl-[acyl-carrier protein] → Myristoyl-ACP (n-C14:0ACP) + NAD+  (cytosol)
   Genes: WP_084839812.1 or WP_084841763.1

24. 3-oxoacyl-[acyl-carrier-protein] synthase (n-C16:0), EC 2.3.1.86
   H+ + Malonyl-[acyl-carrier protein] + Myristoyl-ACP (n-C14:0ACP) → 3-Oxohexadecanoyl-[acyl-carrier protein] + Acyl carrier protein + CO2  (cytosol)
   Genes: WP_084840628.1 or WP_084842221.1 or WP_084842266.1

25. 3-oxoacyl-[acyl-carrier-protein] reductase (n-C16:0), EC 2.3.1.86
   3-Oxohexadecanoyl-[acyl-carrier protein] + H+ + NADPH ⇌ R-3-hydroxypalmitoyl-[acyl-carrier protein] + NADP+  (cytosol)
   Genes: WP_084840040.1 or WP_084841820.1 or WP_084843053.1

26. 3-hydroxyacyl-[acyl-carrier-protein] dehydratase (n-C16:0), EC 4.2.1.59
   R-3-hydroxypalmitoyl-[acyl-carrier protein] → H2O + Trans-Hexadec-2-enoyl-[acyl-carrier protein]  (cytosol)

27. Enoyl-[acyl-carrier-protein] reductase (NADH) (n-C16:0), EC 1.3.1.9
   H+ + NADH + Trans-Hexadec-2-enoyl-[acyl-carrier protein] → NAD+ + Palmitoyl-ACP (n-C16:0ACP)  (cytosol)
   Genes: WP_084839812.1 or WP_084841763.1

28. 3-oxoacyl-[acyl-carrier-protein] synthase (n-C18:0), EC 2.3.1.41
   H+ + Malonyl-[acyl-carrier protein] + Palmitoyl-ACP (n-C16:0ACP) → 3-Oxooctadecanoyl-[acyl-carrier protein] + Acyl carrier protein + CO2  (cytosol)
   Genes: WP_084840628.1 or WP_084842221.1 or WP_084842266.1

29. 3-oxoacyl-[acyl-carrier-protein] reductase (n-C18:0), EC 1.1.1.100
   3-Oxooctadecanoyl-[acyl-carrier protein] + H+ + NADPH ⇌ (R)-3-Hydroxyoctadecanoyl-[acyl-carrier protein] + NADP+  (cytosol)
   Genes: WP_084840040.1 or WP_084841820.1 or WP_084843053.1

30. 3-hydroxyacyl-[acyl-carrier-protein] dehydratase (n-C18:0), EC 4.2.1.61
   (R)-3-Hydroxyoctadecanoyl-[acyl-carrier protein] → H2O + Trans-octadec-2-enoyl-[acyl-carrier protein]  (cytosol)

31. Enoyl-[acyl-carrier-protein] reductase (NADH) (n-C18:0), EC 1.3.1.9
   H+ + NADH + Trans-octadec-2-enoyl-[acyl-carrier protein] → NAD+ + Octadecanoyl-ACP (n-C18:0ACP)  (cytosol)
   Genes: WP_084839812.1 or WP_084841763.1

32. Enoyl-[acyl-carrier-protein] reductase (NADPH) (n-C18:0), EC 1.3.1.10
   H+ + NADPH + Trans-octadec-2-enoyl-[acyl-carrier protein] → NADP+ + Octadecanoyl-ACP (n-C18:0ACP)  (cytosol)
   Genes: WP_084839812.1

33. Acyl-[acyl-carrier-protein] synthetase (n-C14:0), EC 6.2.1.20
   Acyl carrier protein + ATP + Tetradecanoate (n-C14:0) → AMP + Myristoyl-ACP (n-C14:0ACP) + Diphosphate  (cytosol)

34. Fatty-acyl-ACP hydrolase, EC 3.1.2.14
   H2O + Myristoyl-ACP (n-C14:0ACP) → Acyl carrier protein + H+ + Tetradecanoate (n-C14:0)  (cytosol)
   Genes: WP_084840143.1

35. Acyl-[acyl-carrier-protein] synthetase  (n-C16:1)
   Acyl carrier protein + ATP + Hexadecenoate (n-C16:1) → AMP + Cis-hexadec-9-enoyl-[acyl-carrier protein] (n-C16:1) + Diphosphate  (cytosol)

36. 3-oxoacyl-[acyl-carrier-protein] synthase (n-C18:1), EC 2.3.1.179
   H+ + Cis-hexadec-9-enoyl-[acyl-carrier protein] (n-C16:1) + Malonyl-[acyl-carrier protein] → 3-oxo-cis-vacc-11-enoyl-[acyl-carrier protein] + Acyl carrier protein + CO2  (cytosol)
   Genes: WP_084840628.1 or WP_084842221.1 or WP_084842266.1

37. 3-oxoacyl-[acyl-carrier-protein] reductase (n-C18:1), EC 1.1.1.100
   3-oxo-cis-vacc-11-enoyl-[acyl-carrier protein] + H+ + NADPH → (R)-3-hydroxy-cis-vacc-11-enoyl-[acyl-carrier protein] + NADP+  (cytosol)
   Genes: WP_084840040.1 or WP_084841820.1 or WP_084843053.1

38. 3-hydroxyacyl-[acyl-carrier-protein] dehydratase (n-C18:1), EC 4.2.1.61
   (R)-3-hydroxy-cis-vacc-11-enoyl-[acyl-carrier protein] → H2O + Trans-3-cis-11-vacceoyl-[acyl-carrier protein]  (cytosol)

39. Enoyl-[acyl-carrier-protein] reductase (NADH) (n-C18:1), EC 1.3.1.9
   H+ + NADH + Trans-3-cis-11-vacceoyl-[acyl-carrier protein] → NAD+ + Cis-octadec-11-enoyl-[acyl-carrier protein] (n-C18:1)  (cytosol)
   Genes: WP_084839812.1 or WP_084841763.1

40. Enoyl-[acyl-carrier-protein] reductase (NADPH) (n-C18:1), EC 1.3.1.10
   H+ + NADPH + Trans-3-cis-11-vacceoyl-[acyl-carrier protein] → NADP+ + Cis-octadec-11-enoyl-[acyl-carrier protein] (n-C18:1)  (cytosol)
   Genes: WP_084839812.1

41. Acyl-[acyl-carrier-protein] synthetase  (n-C18:1)
   Acyl carrier protein + ATP + Octadecenoate (n-C18:1) → AMP + Cis-octadec-11-enoyl-[acyl-carrier protein] (n-C18:1) + Diphosphate  (cytosol)

42. Acyl-[acyl-carrier-protein] synthetase  (n-C18:0), EC 6.2.1.20
   Acyl carrier protein + ATP + Octadecanoate (n-C18:0) → AMP + Octadecanoyl-ACP (n-C18:0ACP) + Diphosphate  (cytosol)

43. Acyl-[acyl-carrier-protein] synthetase  (n-C12:0), EC 6.2.1.
   Acyl carrier protein + ATP + Dodecanoate (n-C12:0) → AMP + Dodecanoyl-ACP (n-C12:0ACP) + Diphosphate  (cytosol)

44. Fatty-acyl-ACP hydrolase, EC 3.1.2.21
   Dodecanoyl-ACP (n-C12:0ACP) + H2O → Acyl carrier protein + Dodecanoate (n-C12:0) + H+  (cytosol)
   Genes: WP_084840143.1

45. Fatty-acyl-ACP hydrolase, EC 3.1.2.14
   H2O + Cis-hexadec-9-enoyl-[acyl-carrier protein] (n-C16:1) → Acyl carrier protein + H+ + Hexadecenoate (n-C16:1)  (cytosol)
   Genes: WP_084840143.1

46. Fatty-acyl-ACP hydrolase, EC 3.1.2.14
   H2O + Palmitoyl-ACP (n-C16:0ACP) → Acyl carrier protein + H+ + Hexadecanoate (n-C16:0)  (cytosol)
   Genes: WP_084840143.1

47. Enoyl-[acyl-carrier-protein] reductase (NADPH) (n-C16:0), EC 1.3.1.10
   H+ + NADPH + Trans-Hexadec-2-enoyl-[acyl-carrier protein] → NADP+ + Palmitoyl-ACP (n-C16:0ACP)  (cytosol)
   Genes: WP_084839812.1

48. Enoyl-[acyl-carrier-protein] reductase (NADPH) (n-C14:0), EC 2.3.1.86
   H+ + NADPH + Trans-Tetradec-2-enoyl-[acyl-carrier protein] → Myristoyl-ACP (n-C14:0ACP) + NADP+  (cytosol)
   Genes: WP_084839812.1

49. Enoyl-[acyl-carrier-protein] reductase (NADPH) (n-C12:0), EC 2.3.1.86
   H+ + NADPH + Trans-Dodec-2-enoyl-[acyl-carrier protein] → Dodecanoyl-ACP (n-C12:0ACP) + NADP+  (cytosol)
   Genes: WP_084839812.1

50. Enoyl-[acyl-carrier-protein] reductase (NADPH) (n-C10:0), EC 2.3.1.86
   H+ + NADPH + Trans-Dec-2-enoyl-[acyl-carrier protein] → Decanoyl-ACP (n-C10:0ACP) + NADP+  (cytosol)
   Genes: WP_084839812.1

51. Trans-2-decenoyl-ACP isomerase
   Trans-Dec-2-enoyl-[acyl-carrier protein] ⇌ Cis-dec-3-enoyl-[acyl-carrier protein] (n-C10:1)  (cytosol)

52. 3-oxoacyl-[acyl-carrier-protein] synthase (n-C12:1), EC 2.3.1.41
   Cis-dec-3-enoyl-[acyl-carrier protein] (n-C10:1) + H+ + Malonyl-[acyl-carrier protein] → 3-oxo-cis-dodec-5-enoyl-[acyl-carrier protein] + Acyl carrier protein + CO2  (cytosol)
   Genes: WP_084840628.1 or WP_084842221.1 or WP_084842266.1

53. 3-oxoacyl-[acyl-carrier-protein] reductase (n-C12:1), EC 1.1.1.100
   3-oxo-cis-dodec-5-enoyl-[acyl-carrier protein] + H+ + NADPH → (R)-3-hydroxy-cis-dodec-5-enoyl-[acyl-carrier protein] + NADP+  (cytosol)
   Genes: WP_084840040.1 or WP_084841820.1 or WP_084843053.1

54. 3-hydroxyacyl-[acyl-carrier-protein] dehydratase (n-C12:1), EC 4.2.1.61
   (R)-3-hydroxy-cis-dodec-5-enoyl-[acyl-carrier protein] → H2O + Trans-3-cis-5-dodecenoyl-[acyl-carrier protein]  (cytosol)

55. Enoyl-[acyl-carrier-protein] reductase (NADH) (n-C12:1), EC 1.3.1.9
   H+ + NADH + Trans-3-cis-5-dodecenoyl-[acyl-carrier protein] → Cis-dodec-5-enoyl-[acyl-carrier protein] (n-C12:1) + NAD+  (cytosol)
   Genes: WP_084839812.1 or WP_084841763.1

56. 3-oxoacyl-[acyl-carrier-protein] synthase (n-C14:1), EC 2.3.1.41
   Cis-dodec-5-enoyl-[acyl-carrier protein] (n-C12:1) + H+ + Malonyl-[acyl-carrier protein] → 3-oxo-cis-myristol-7-eoyl-[acyl-carrier protein] + Acyl carrier protein + CO2  (cytosol)
   Genes: WP_084840628.1 or WP_084842221.1 or WP_084842266.1

57. 3-oxoacyl-[acyl-carrier-protein] reductase (n-C14:1), EC 1.1.1.100
   3-oxo-cis-myristol-7-eoyl-[acyl-carrier protein] + H+ + NADPH → (R)-3-hydroxy-cis-myristol-7-eoyl-[acyl-carrier protein] + NADP+  (cytosol)
   Genes: WP_084840040.1 or WP_084841820.1 or WP_084843053.1

58. 3-hydroxyacyl-[acyl-carrier-protein] dehydratase (n-C14:1), EC 4.2.1.61
   (R)-3-hydroxy-cis-myristol-7-eoyl-[acyl-carrier protein] → H2O + Trans-3-cis-7-myristoleoyl-[acyl-carrier protein]  (cytosol)

59. Enoyl-[acyl-carrier-protein] reductase (NADH) (n-C14:1), EC 1.3.1.9
   H+ + NADH + Trans-3-cis-7-myristoleoyl-[acyl-carrier protein] → NAD+ + Cis-tetradec-7-enoyl-[acyl-carrier protein] (n-C14:1)  (cytosol)
   Genes: WP_084839812.1 or WP_084841763.1

60. 3-oxoacyl-[acyl-carrier-protein] synthase (n-C16:1), EC 2.3.1.41
   H+ + Malonyl-[acyl-carrier protein] + Cis-tetradec-7-enoyl-[acyl-carrier protein] (n-C14:1) → 3-oxo-cis-palm-9-eoyl-[acyl-carrier protein] + Acyl carrier protein + CO2  (cytosol)
   Genes: WP_084840628.1 or WP_084842221.1 or WP_084842266.1

61. 3-oxoacyl-[acyl-carrier-protein] reductase (n-C16:1), EC 1.1.1.100
   3-oxo-cis-palm-9-eoyl-[acyl-carrier protein] + H+ + NADPH → (R)-3-hydroxy-cis-palm-9-eoyl-[acyl-carrier protein] + NADP+  (cytosol)
   Genes: WP_084840040.1 or WP_084841820.1 or WP_084843053.1

62. 3-hydroxyacyl-[acyl-carrier-protein] dehydratase (n-C16:1), EC 4.2.1.61
   (R)-3-hydroxy-cis-palm-9-eoyl-[acyl-carrier protein] → H2O + Trans-3-cis-9-palmitoleoyl-[acyl-carrier protein]  (cytosol)

63. Enoyl-[acyl-carrier-protein] reductase (NADH) (n-C16:1), EC 1.3.1.9
   H+ + NADH + Trans-3-cis-9-palmitoleoyl-[acyl-carrier protein] → Cis-hexadec-9-enoyl-[acyl-carrier protein] (n-C16:1) + NAD+  (cytosol)
   Genes: WP_084839812.1 or WP_084841763.1

64. Enoyl-[acyl-carrier-protein] reductase (NADPH) (n-C16:1), EC 1.3.1.10
   H+ + NADPH + Trans-3-cis-9-palmitoleoyl-[acyl-carrier protein] → Cis-hexadec-9-enoyl-[acyl-carrier protein] (n-C16:1) + NADP+  (cytosol)
   Genes: WP_084839812.1

65. Fatty-acyl-ACP hydrolase, EC 3.1.2.14
   H2O + Cis-tetradec-7-enoyl-[acyl-carrier protein] (n-C14:1) → Acyl carrier protein + H+ + Tetradecenoate (n-C14:1)  (cytosol)
   Genes: WP_084840143.1

66. Enoyl-[acyl-carrier-protein] reductase (NADPH) (n-C14:1), EC 1.3.1.10
   H+ + NADPH + Trans-3-cis-7-myristoleoyl-[acyl-carrier protein] → NADP+ + Cis-tetradec-7-enoyl-[acyl-carrier protein] (n-C14:1)  (cytosol)
   Genes: WP_084839812.1

67. Enoyl-[acyl-carrier-protein] reductase (NADPH) (n-C12:1), EC 1.3.1.10
   H+ + NADPH + Trans-3-cis-5-dodecenoyl-[acyl-carrier protein] → Cis-dodec-5-enoyl-[acyl-carrier protein] (n-C12:1) + NADP+  (cytosol)
   Genes: WP_084839812.1

68. Fatty-acyl-ACP hydrolase, EC 3.1.2.21
   H2O + Octanoyl-ACP (n-C8:0ACP) → Acyl carrier protein + H+ + Octanoate (n-C8:0)  (cytosol)
   Genes: WP_084840143.1

69. Enoyl-[acyl-carrier-protein] reductase (NADPH) (n-C8:0), EC 2.3.1.86
   H+ + NADPH + Trans-Oct-2-enoyl-[acyl-carrier protein] → NADP+ + Octanoyl-ACP (n-C8:0ACP)  (cytosol)
   Genes: WP_084839812.1

70. Enoyl-[acyl-carrier-protein] reductase (NADPH) (n-C6:0), EC 2.3.1.86
   H+ + NADPH + Trans-Hex-2-enoyl-[acyl-carrier protein] → Hexanoyl-ACP (n-C6:0ACP) + NADP+  (cytosol)
   Genes: WP_084839812.1

71. Enoyl-[acyl-carrier-protein] reductase (NADPH) (n-C4:0), EC 2.3.1.86
   But-2-enoyl-[acyl-carrier protein] + H+ + NADPH → Butyryl-ACP (n-C4:0ACP) + NADP+  (cytosol)
   Genes: WP_084839812.1

72. D-alanine-D-alanine ligase (reversible), EC 6.3.2.4
   2 D-Alanine + ATP ⇌ ADP + D-Alanyl-D-alanine + H+ + Phosphate  (cytosol)
   Genes: WP_084841445.1

73. UDP-N-acetylmuramoyl-L-alanyl-D-glutamyl-meso-2,6-diaminopimeloyl-D-alanyl-D-alanine synthetase, EC 6.3.2.10
   D-Alanyl-D-alanine + ATP + UDP-N-acetylmuramoyl-L-alanyl-D-gamma-glutamyl-meso-2,6-diaminopimelate → ADP + H+ + Phosphate + UDP-N-acetylmuramoyl-L-alanyl-D-glutamyl-meso-2,6-diaminopimeloyl-D-alanyl-D-alanine  (cytosol)
   Genes: WP_084841262.1

74. Phospho-N-acetylmuramoyl-pentapeptide-transferase (meso-2,6-diaminopimelate), EC 2.7.8.13
   Undecaprenyl phosphate + UDP-N-acetylmuramoyl-L-alanyl-D-glutamyl-meso-2,6-diaminopimeloyl-D-alanyl-D-alanine → Undecaprenyl-diphospho-N-acetylmuramoyl-L-alanyl-D-glutamyl-meso-2,6-diaminopimeloyl-D-alanyl-D-alanine + UMP  (cytosol)
   Genes: WP_084841370.1

75. UDP-N-acetylglucosamine-N-acetylmuramyl-(pentapeptide)pyrophosphoryl-undecaprenol N-acetylglucosamine transferase, EC 2.4.1.227
   UDP-N-acetyl-D-glucosamine + Undecaprenyl-diphospho-N-acetylmuramoyl-L-alanyl-D-glutamyl-meso-2,6-diaminopimeloyl-D-alanyl-D-alanine → H+ + Undecaprenyl-diphospho-N-acetylmuramoyl-(N-acetylglucosamine)-L-ala-D-glu-meso-2,6-diaminopimeloyl-D-ala-D-ala + UDP  (cytosol)
   Genes: WP_084841373.1

76. Ethanolamine ammonia-lyase, EC 4.3.1.7
   Ethanolamine → Acetaldehyde + Ammonium  (cytosol)
   Genes: WP_084842803.1 and WP_084842804.1

77. Fatty-acid-CoA thioesterase (tetradecanoate), EC 3.1.2.2
   H2O + Tetradecanoyl-CoA (n-C14:0CoA) → CoA + H+ + Tetradecanoate (n-C14:0)  (cytosol)
   Genes: WP_084841944.1

78. Fatty-acid-CoA thioesterase (hexadecanoate), EC 3.1.2.22
   H2O + Palmitoyl-CoA (n-C16:0CoA) → CoA + H+ + Hexadecanoate (n-C16:0)  (cytosol)
   Genes: WP_084841944.1

79. Fatty-acid-CoA ligase (tetradecenoate transport via vectoral Co-A coupling)
   ATP [cytosol] + CoA [cytosol] + H+ [periplasm] + Tetradecenoate (n-C14:1) [periplasm] → AMP [cytosol] + H+ [cytosol] + Diphosphate [cytosol] + Tetradecenoyl-CoA (n-C14:1CoA) [cytosol]

80. Fatty-acid-CoA ligase (hexadecenoate transport via vectoral Co-A coupling)
   ATP [cytosol] + CoA [cytosol] + H+ [periplasm] + Hexadecenoate (n-C16:1) [periplasm] → AMP [cytosol] + H+ [cytosol] + Hexadecenoyl-CoA (n-C16:1CoA) [cytosol] + Diphosphate [cytosol]

81. Fatty-acid-CoA thioesterase (hexadecenoate)
   H2O + Hexadecenoyl-CoA (n-C16:1CoA) → CoA + H+ + Hexadecenoate (n-C16:1)  (cytosol)
   Genes: WP_084841944.1

82. Glucosamine-1-phosphate N-acetyltransferase, EC 2.3.1.157
   Acetyl-CoA + D-Glucosamine 1-phosphate → N-Acetyl-D-glucosamine 1-phosphate + CoA + H+  (cytosol)
   Genes: WP_084841949.1

83. UDP-N-acetylglucosamine diphosphorylase, EC 2.7.7.23
   N-Acetyl-D-glucosamine 1-phosphate + H+ + UTP → Diphosphate + UDP-N-acetyl-D-glucosamine  (cytosol)
   Genes: WP_084841949.1

84. UDP-N-acetylglucosamine:undecaprenylphosphate N-acetylglucosamine -1-phosphate transferase
   UDP-N-acetyl-D-glucosamine + Undecaprenyl phosphate → UMP + Undecaprenyl diphospho N-acetyl-glucosamine  (cytosol)
   Genes: WP_084841706.1

85. UDP-N-acetyl-D-mannosaminuronic acid transferase, EC 2.4.1.180
   UDP-N-acetyl-D-mannosaminouronate + Undecaprenyl diphospho N-acetyl-glucosamine → H+ + UDP + Undecaprenyl-diphospho-N-acetylglucosamine-N-acetylmannosaminuronate  (cytosol)

86. DTDP-N-4-acetamido-4,6-dideoxy-D-galactose transferase, EC 2.4.1.325
   DTDP-4-acetamido-4,6-dideoxy-D-galactose + Undecaprenyl-diphospho-N-acetylglucosamine-N-acetylmannosaminuronate → DTDP + H+ + Undecaprenyl-diphospho N-acetylglucosamine-N-acetylmannosaminuronate-N-acetamido-4,6-dideoxy-D-galactose  (cytosol)

87. UDP-N-acetylglucosamine 2-epimerase, EC 5.1.3.14
   UDP-N-acetyl-D-glucosamine ⇌ UDP-N-acetyl-D-mannosamine  (cytosol)
   Genes: WP_084839913.1 or WP_084839925.1

88. UDP-N-acetyl-D-mannosamine oxidoreductase, EC 1.1.1.336
   H2O + 2 NAD+ + UDP-N-acetyl-D-mannosamine → 3 H+ + 2 NADH + UDP-N-acetyl-D-mannosaminouronate  (cytosol)
   Genes: WP_084840125.1

89. UDP-N-acetylglucosamine 1-carboxyvinyltransferase, EC 2.5.1.7
   Phosphoenolpyruvate + UDP-N-acetyl-D-glucosamine → Phosphate + UDP-N-acetyl-3-O-(1-carboxyvinyl)-D-glucosamine  (cytosol)
   Genes: WP_084842088.1

90. UDP-N-acetylenolpyruvoylglucosamine reductase, EC 1.3.1.98
   H+ + NADPH + UDP-N-acetyl-3-O-(1-carboxyvinyl)-D-glucosamine → NADP+ + UDP-N-acetylmuramate  (cytosol)
   Genes: WP_084841426.1 or WP_084843313.1

91. UDP-N-acetylmuramoyl-L-alanine synthetase, EC 6.3.2.8
   L-Alanine + ATP + UDP-N-acetylmuramate → ADP + H+ + Phosphate + UDP-N-acetylmuramoyl-L-alanine  (cytosol)
   Genes: WP_084841292.1 or WP_084841374.1

92. UDP-N-acetylmuramoyl-L-alanyl-D-glutamate synthetase, EC 6.3.2.9
   ATP + D-Glutamate + UDP-N-acetylmuramoyl-L-alanine → ADP + H+ + Phosphate + UDP-N-acetylmuramoyl-L-alanyl-D-glutamate  (cytosol)
   Genes: WP_084841371.1

93. UDP-N-acetylmuramoyl-L-alanyl-D-glutamyl-meso-2,6-diaminopimelate synthetase, EC 6.3.2.13
   Meso-2,6-Diaminoheptanedioate + ATP + UDP-N-acetylmuramoyl-L-alanyl-D-glutamate → ADP + H+ + Phosphate + UDP-N-acetylmuramoyl-L-alanyl-D-gamma-glutamyl-meso-2,6-diaminopimelate  (cytosol)
   Genes: WP_084841369.1

94. Glucose-1-phosphate thymidylyltransferase, EC 2.7.7.24
   DTTP + D-Glucose 1-phosphate + H+ → DTDPglucose + Diphosphate  (cytosol)
   Genes: WP_084839904.1 or WP_084840583.1

95. DTDPglucose 4,6-dehydratase, EC 4.2.1.46
   DTDPglucose → DTDP-4-dehydro-6-deoxy-D-glucose + H2O  (cytosol)
   Genes: WP_084839906.1 or WP_084840582.1 or WP_084842644.1

96. DTDP-4-amino-4,6-dideoxy-D-glucose transaminase, EC 2.6.1.59
   DTDP-4-dehydro-6-deoxy-D-glucose + L-Glutamate → 2-Oxoglutarate + DTDP-4-amino-4,6-dideoxy-D-galactose  (cytosol)

97. DTDP-4-amino-4,6-dideoxy-D-glucose acetyltransferase, EC 2.3.1.210
   Acetyl-CoA + DTDP-4-amino-4,6-dideoxy-D-galactose → CoA + DTDP-4-acetamido-4,6-dideoxy-D-galactose + H+  (cytosol)

98. DTDP-4-dehydrorhamnose 3,5-epimerase, EC 5.1.3.13
   DTDP-4-dehydro-6-deoxy-D-glucose → DTDP-4-dehydro-6-deoxy-L-mannose  (cytosol)
   Genes: WP_084840584.1

99. DTDP-4-dehydrorhamnose reductase, EC 1.1.1.133
   DTDP-4-dehydro-6-deoxy-L-mannose + H+ + NADPH → DTDP-L-rhamnose + NADP+  (cytosol)
   Genes: WP_084840585.1

100. UTP-glucose-1-phosphate uridylyltransferase (irreversible), EC 2.7.7.9
   D-Glucose 1-phosphate + H+ + UTP → Diphosphate + UDPglucose  (cytosol)
   Genes: WP_084841949.1

101. UDPglucose 6-dehydrogenase, EC 1.1.1.22
   H2O + 2 NAD+ + UDPglucose → 3 H+ + 2 NADH + UDP-D-glucuronate  (cytosol)
   Genes: WP_084843328.1

102. Glutamine-fructose-6-phosphate transaminase, EC 2.6.1.16
   D-Fructose 6-phosphate + L-Glutamine → D-Glucosamine 6-phosphate + L-Glutamate  (cytosol)
   Genes: WP_084841160.1

103. Glutamate racemase, EC 5.1.1.3
   D-Glutamate ⇌ L-Glutamate  (cytosol)
   Genes: WP_084842524.1

104. Undecaprenyl-diphosphatase
   H2O + Undecaprenyl diphosphate → H+ + Phosphate + Undecaprenyl phosphate  (cytosol)
   Genes: WP_084841225.1

105. Undecaprenyl phosphate 4-amino-4-deoxy L-arabinose synthase
   Undecaprenyl phosphate + Uridine 5''-diphospho-{beta}-4-deoxy-4-amino-L-arabinose → Undecaprenyl phosphate-4-amino-4-deoxy-L-arabinose + UDP  (cytosol)
   Genes: WP_084841619.1

106. Undecaprenyl-diphosphatase (periplasm)
   H2O + Undecaprenyl diphosphate → H+ + Phosphate + Undecaprenyl phosphate  (extracellular space)
   Genes: WP_084841225.1

107. Undecaprenyl-diphosphatase (periplasm)
   H2O + Undecaprenyl diphosphate → H+ + Phosphate + Undecaprenyl phosphate  (periplasm)
   Genes: WP_084841225.1

108. GDP-mannose phyrophosphatase, EC 3.6.1.21
   GDP-D-mannose + H2O → GMP + 2 H+ + D-Mannose 1-phosphate  (cytosol)
   Genes: WP_084841749.1

109. Mannose-1-phosphate guanylyltransferase (GDP), EC 2.7.7.22
   GDP + H+ + D-Mannose 1-phosphate → GDP-D-mannose + Phosphate  (cytosol)
   Genes: WP_084843332.1

Genes: WP_084840040.1, WP_084841820.1, WP_084843053.1, WP_084840628.1, WP_084842221.1, WP_084842266.1, WP_084841706.1, WP_084841445.1, WP_084839812.1, WP_084841763.1, WP_084842803.1, WP_084842804.1, WP_084840143.1, WP_084841944.1, WP_084841949.1, WP_084839904.1, WP_084840583.1, WP_084841749.1, WP_084841160.1, WP_084842524.1, WP_084843332.1, WP_084841370.1, WP_084840584.1, WP_084840585.1, WP_084839906.1, WP_084840582.1, WP_084842644.1, WP_084841369.1, WP_084840125.1, WP_084839913.1, WP_084839925.1, WP_084842088.1, WP_084841373.1, WP_084841371.1, WP_084841292.1, WP_084841374.1, WP_084841426.1, WP_084843313.1, WP_084841225.1, WP_084843328.1, WP_084841262.1, WP_084841619.1